Path2Models BMID000000141455: D-Glutamine and D-glutamate metabolism
Organism: Apis mellifera
4 reactions and 4 genes.
The model assigns no subsystems; reactions are grouped by the KEGG pathway of their KEGG reaction, so a group may be only a fragment of its pathway. Arrows are two-way because the pipeline did not curate directions.

- H2O + L-glutamine zwitterion ⇌ NH4(+) + L-glutamate in the intracellular. L-Glutamine amidohydrolase (EC 1.4.1.13, 1.4.7.1, 3.5.1.2, 3.5.1.38, 4.3.3.6, 6.3.5.4, 6.3.5.5), encoded by GLS or Gs2.
- H2O + NAD(+) + L-glutamate ⇌ H(+) + NADH(2-) + NH4(+) + 2-oxoglutarate in the intracellular. L-glutamate:NAD+ oxidoreductase (deaminating) (EC 1.4.1.2, 1.4.1.3, 1.4.1.4), encoded by Gdh or LOC413372.
- H2O + NADP(+) + L-glutamate ⇌ H(+) + NH4(+) + 2-oxoglutarate + NADPH in the intracellular. L-Glutamate:NADP+ oxidoreductase (deaminating) (EC 1.4.1.13, 1.4.1.2, 1.4.1.3, 1.4.1.4), encoded by Gdh or LOC413372.
- NH4(+) + D-glutamate ⇌ D-glutamine + H2O in the intracellular. D-Glutamine amidohydrolase (EC 3.5.1.2, 3.5.1.35, 3.5.1.38), encoded by GLS.

Genes: Gdh, LOC413372, GLS, Gs2